Organism: Vanilla planifolia
Source: MapMan bin assignment (PLAZA 5.0)

Cis-trans-isomerase (4):
HPP92_016855, HPP92_014101, HPP92_012376, HPP92_012337

Intramolecular oxidoreductase (3):
HPP92_019831, HPP92_013702, HPP92_004459

Intramolecular transferase (4):
HPP92_012786, HPP92_028104, HPP92_022876, HPP92_019396

MapMan bin: Enzyme classification > EC_5 isomerases
Identifier: 50.5
Parent bin: Enzyme classification
Child terms with annotated genes: Enzyme classification > EC_5 isomerases > EC_5.2 cis-trans-isomerase (4); Enzyme classification > EC_5 isomerases > EC_5.3 intramolecular oxidoreductase (3); Enzyme classification > EC_5 isomerases > EC_5.4 intramolecular transferase (4)
